L-tryptophan biosynthesis in Rhodococcus coprophilus

Class: Amino-acid biosynthesis. Proteins placed by automatic annotation (unreviewed entries).

Sub-pathway: L-tryptophan from chorismate
Step 1 of 5: anthranilate synthase (EC 4.1.3.27). Genes: trpE (NCTC10994_00178, A0A2X4WWI7)
  chorismate + L-glutamine = anthranilate + pyruvate + L-glutamate + H(+) [RHEA:21732]
Step 2 of 5: anthranilate phosphoribosyltransferase (EC 2.4.2.18). Genes: trpD (NCTC10994_00012, A0A2X4TPL3)
  N-(5-phospho-beta-D-ribosyl)anthranilate + diphosphate = 5-phospho-alpha-D-ribose 1-diphosphate + anthranilate [RHEA:11768]
Step 3 of 5: phosphoribosylanthranilate isomerase (EC 5.3.1.24). Genes: trpF (NCTC10994_03214, A0A2X4UA11)
  N-(5-phospho-beta-D-ribosyl)anthranilate = 1-(2-carboxyphenylamino)-1-deoxy-D-ribulose 5-phosphate [RHEA:21540]
Step 4 of 5: indole-3-glycerol-phosphate synthase (EC 4.1.1.48). Genes: trpC (NCTC10994_00180, A0A2X4TM07)
  1-(2-carboxyphenylamino)-1-deoxy-D-ribulose 5-phosphate + H(+) = (1S,2R)-1-C-(indol-3-yl)glycerol 3-phosphate + CO2 + H2O [RHEA:23476]
Step 5 of 5: tryptophan synthase (EC 4.2.1.20). Genes: trpB_1 (NCTC10994_00181, A0A2X4TLM3), trpA (NCTC10994_00182, A0A2X4U098), trpB_2 (NCTC10994_01397, A0A2X4UB87)
  (1S,2R)-1-C-(indol-3-yl)glycerol 3-phosphate + L-serine = D-glyceraldehyde 3-phosphate + L-tryptophan + H2O [RHEA:10532]
